MapMan bin: Protein biosynthesis > organelle machinery > plastidial ribosome > small ribosomal subunit proteome > component psPSRP3
Species: Olea europaea
Database: MapMan bin assignment (PLAZA 5.0)
Identifier: 17.7.2.2.23
Parent bin: Protein biosynthesis > organelle machinery > plastidial ribosome > small ribosomal subunit proteome

Genes assigned to this bin (3):
- Oeu003405.1
- Oeu036198.1
- Oeu050369.1
